# Retinol metabolism - Tetranychus urticae (two-spotted spider mite)
KEGG pathway tut00830
Organism: Tetranychus urticae (two-spotted spider mite) (Eukaryotes > Animals > other Arthropods > Chelicerates)
Projected from a reference pathway through KEGG orthologs, so not all of it need apply to this organism.
Class: Metabolism > Metabolism of cofactors and vitamins

## Reactions
11-cis-Retinol => 11-cis-Retinyl palmitate. Palmitoyl-CoA + 11-cis-Retinol <=> CoA + 11-cis-Retinyl palmitate (R08381, EC 2.3.1.76). Catalysed by diacylglycerol O-acyltransferase 1: mdy (107362581).
9-cis-Retinol <=> 9-cis-Retinal. 9-cis-Retinol + NADP+ <=> 9-cis-Retinal + NADPH + H+ (R08383, EC 1.1.1.-). Catalysed by dehydrogenase/reductase SDR family member 4: Dhrs4 (107365995); retinol dehydrogenase 12: 107362507, 107362651, 107362111, 107369015.
Retinol <=> Retinal. Retinol + NAD+ <=> Retinal + NADH + H+ (R02124, EC 1.1.1.1, 1.1.1.105). Catalysed by S-(hydroxymethyl)glutathione dehydrogenase / alcohol dehydrogenase: 107369625, Fdh (107368312); all-trans-retinol dehydrogenase (NAD+): 107363341, 107366541, 107365987, 107371655.
Retinol => Retinyl ester. Acyl-CoA + Retinol <=> CoA + Retinyl ester (R02366, EC 2.3.1.76). Catalysed by diacylglycerol O-acyltransferase 1: mdy.
Retinol <=> Retinyl palmitate. Palmitoyl-CoA + Retinol <=> CoA + Retinyl palmitate (R02367, EC 2.3.1.76). Catalysed by diacylglycerol O-acyltransferase 1: mdy.
Retinol <=> Retinal. Retinol + NADP+ <=> Retinal + NADPH + H+ (R08379, EC 1.1.1.300). Catalysed by dehydrogenase/reductase SDR family member 4: Dhrs4; retinol dehydrogenase 12: 107362507, 107362651, 107362111, 107369015.
